Organism: Panicum virgatum
Source: SwitchgrassCyc enzyme list, placed on PMN pathways by enzyme name (computationally predicted pathway/genome database)

Reactions in order:
1. formate + CTP + H+ => dCTP + CO2 + H2O (EC 1.1.98.6)
   no enzyme is linked to this step in the database
2. H+ + H2O + dCTP => ammonium + dUTP (EC 3.5.4.13)
   no enzyme is linked to this step in the database
3. formate + UTP + H+ => dUTP + CO2 + H2O (EC 1.1.98.6)
   no enzyme is linked to this step in the database
4. dUTP + H2O => H+ + dUMP + diphosphate (EC 3.6.1.23, 3.6.1.9)
   enzyme: dUTP diphosphatase, encoded by Pavir.9KG061700, Pavir.5KG240507, Pavir.9NG169100
   follows step 2
5. a 5,10-methylenetetrahydrofolate + dUMP => dTMP + a 7,8-dihydrofolate (EC 2.1.1.45)
   enzyme: thymidylate synthase, encoded by Pavir.4NG212084, Pavir.8KG277100, Pavir.8NG251400
6. ATP + dTMP => ADP + dTDP (EC 2.7.4.12, 2.7.4.13, 2.7.4.9)
   enzyme: dTMP kinase, encoded by Pavir.9NG124800, Pavir.2KG559300, Pavir.5NG346200, Pavir.3NG248591, Pavir.3KG220454, Pavir.2NG650100
7. ATP + dTDP => ADP + dTTP (EC 2.7.4.6)
   no enzyme is linked to this step in the database

Genes (12): Pavir.9KG061700, Pavir.5KG240507, Pavir.9NG169100, Pavir.4NG212084, Pavir.8KG277100, Pavir.8NG251400, Pavir.9NG124800, Pavir.2KG559300, Pavir.5NG346200, Pavir.3NG248591, Pavir.3KG220454, Pavir.2NG650100

The pathway described above is: pyrimidine deoxyribonucleotides de novo biosynthesis II

Identifier: PWY-7187
Pathway class: Pyrimidine Deoxyribonucleotide De Novo Biosynthesis
Part of: superpathway of pyrimidine deoxyribonucleotides de novo biosynthesis (E. coli)
Linked pathways: dCTP -> pyrimidine deoxyribonucleotides de novo biosynthesis I
Evidence in the reference record: experimental
